Sulfur relay system - Chlamydia suis
KEGG pathway csui04122
Organism: Chlamydia suis (Prokaryotes > Bacteria > Chlamydiota > Chlamydia)
Projected from a reference pathway through KEGG orthologs, so not all of it need apply to this organism.
Class: Genetic Information Processing > Folding, sorting and degradation

Ubiquitin and ubiquitin-like proteins (Ubls) are signalling messengers that control many cellular functions, such as cell proliferation, apoptosis, and DNA repair. It is suggested that Ub-protein modification evolved from prokaryotic sulfurtransfer systems. Molybdenum cofactor (Moco) and thiamin are sulfur-containing cofactors whose biosynthesis includes a key sulfur transfer step that uses unique sulfur carrier proteins, MoaD and ThiS. Ubiquitin, MoaD, and ThiS are all structurally related proteins whose C-termini are activated through adenylation by homologous E1-like enzymes. s2T biosynthesis may share similar chemistry with Moco and thiamin synthesis. In Saccharomyces cerevisiae, Urm1 and Uba4 function as part of a ubl protein conjugation system, though they have sequence homology to bacterial sulfur-transfer enzymes and the ability to function in sulfur transfer.

[Genes]
- aminotransferase (Chls_102): Cysteine desulfurase [K04487; EC 2.8.1.7]
- cysteine_desulfurase (Chls_573): Cysteine desulfurase [K04487; EC 2.8.1.7]
- mnmA (Chls_604): tRNA-specific 2-thiouridylase MnmA [K00566; EC 2.8.1.13]
